Transition from vegetative to reproductive shoot apical meristem

Organism: Amborella trichopoda
Source: Plant Reactome R-ATR-8934257; GO: inflorescence development (GO:0010229)

Inferred computationally, by protein orthology, from the curated rice pathway; names of forms and residue numbers follow that pathway's proteins.

Part of: Inflorescence development

Steps (the source gives no order):

Step 1. Expression of MADS14
Outputs: AP1
Location: nucleoplasm

Step 2. Expression of MADS15
Outputs: AP1
Location: nucleoplasm

Step 3. Phosphorylation of FD1
Equation: FD1:CIPK3 → Phosphorylated FD1:CIPK3
Location: nucleoplasm
Catalysed by: LOC18426174, protein serine/threonine kinase activity (EC 2.7.11.-)
Where:
  FD1:CIPK3 = complex of LOC18426174, Ghost homologue of FD1
  Phosphorylated FD1:CIPK3 = complex of LOC18426174, Ghost homologue of Phosphorylated FD1 at S192

Members (2): AP1, LOC18426174